EMBL GEMs Endozoicomonas atrinae WP70: Exchange and demand reactions
Organism: Endozoicomonas atrinae WP70
226 reactions.

Boundary reactions, extracellular space, both ways: D-Glucose; H2O; 1,4-alpha-D-glucan; 2,3-diaminopropionate; H+; 2 Hydroxymethyl phenol; 2-Phosphoglycolate; 3,4-Dihydroxybenzoate; L-Leucine; 3-Hydroxypropanoate; 3-Methylbutanoic acid; L-alanine-D-glutamate-meso-2,6-diaminoheptanedioate; 4-Hydroxyphenylacetaldehyde; L-Alanine; 4-Hydroxy-L-threonine; Chloride; L-alanine-D-glutamate-meso-2,6-diaminoheptanedioate-D-alanine; L-Arabinose; L Arabinitol; 4-Aminobutanoate; Acetoacetate; Acetaldehyde; N-Acetyl-D-galactosamine 1-phosphate; N-Acetyl-D-glucosamine 1-phosphate; N-Acetyl-D-glucosamine; Acetate; Choline; Phosphate; O-Acetyl-L-serine; Adenosine; Inosine; Ammonium; Adenine; Agmatine; 2-Oxoglutarate; L-Malate; D-Alanyl-D-alanine; L-Asparagine; L-Cysteine; D-Alanine; L-Glutamine; Glycine; L-Serine; L-Threonine; L-Arginine; Allantoin; AMP; Cys-Gly; Maltose; Maltotriose; N-Acetyl-D-glucosamine(anhydrous)N-Acetylmuramic acid; D Arabinose; Fe3+; Arbutin; L-Lysine; Ornithine; L-Aspartate; Arsenite; Arsenate; Potassium; L-Proline; Cellobiose; Methanol; Butyrate (n-C4:0); Calcium; 1,5-Diaminopentane; Choline sulfate; N,N'-diacetylchitobiose; Magnesium; Mn2+; Co2+; Zinc; Succinate; Formate; Cold adapted KDO(2)-lipid (A); Oxalate; CMP; CO2; Core oligosaccharide lipid A; L-Carnitine; Cytosine; Crotonobetaine; Cu2+; Hydrogen cyanide; O2; L-Glutamate; Cytidine; Deoxyadenosine; Deoxyinosine; DAMP; Decanoate (n-C10:0); DCMP; Deoxycytidine; Dodecanoate (n-C12:0); DGMP; Deoxyguanosine; DIMP; Dimethyl sulfide; Dimethyl sulfoxide; DTMP; DUMP; Deoxyuridine; D-Galacturonate; Hexadecanoate (n-C16:0); Hexadecenoate (n-C16:1); Octadecanoate (n-C18:0); Octadecenoate (n-C18:1); Tetradecanoate (n-C14:0); Ethanolamine; Ethanol; H2; Formaldehyde; Fe2+; Formamide; D-Fructose; Fumarate; D-Glucose 1-phosphate; Sn-Glycero-3-phosphocholine; Sn-Glycero-3-phosphoethanolamine; Glycerophosphoglycerol; Sn-Glycero-3-phospho-1-inositol; Glycerophosphoserine; Alpha-D-Galactose 1-phosphate; D-Galactose; Reduced glutathione; D-Gluconate; D-Glucarate; D-Glucuronate 1-phosphate; D-Glucuronate; Glycerol 3-phosphate; Glycine betaine; Glycerol 2-phosphate; Glycolate; Glycerol; GMP; Guanosine; Hydrogen peroxide; Guanine; Hydrogen sulfide; L-Histidine; L-Homoserine; 4-Hydroxyphenylacetate; 3-(3-hydroxy-phenyl)propionate; Hydroquinone; Hypoxanthine; Hexanoate (n-C6:0); Taurine; Isobutyrate; L-Isoleucine; IMP.
Boundary reactions, extracellular space, both ways: Indole; Myo-Inositol; Lactose; L-alanine-D-glutamate; L-alanine-L-glutamate; L-Lactate; Maltohexaose; Maltopentaose; Maltotetraose; D-Mannose; Melibiose; L-Methionine; Molybdate; Undecaprenyl diphosphate; Nitrous oxide; Nicotinate; NMN; Nitrite; UMP; Nitrate; Nitric oxide; Uridine; Octanoate (n-C8:0); Phenylacetaldehyde; Phenylacetic acid; (R)-Pantothenate; Propanal; Propionate (n-C3:0); L-Prolinylglycine; Putrescine; Pyridoxamine; Pyruvate; Quinate; UDPglucose; Sulfate; Urate; L-Tryptophan; L-Tyrosine; L-Valine; Thiocyanate; UDPgalactose; Urea; Salmochelin-S4-Fe-III; Salmochelin-S4; Salicin; D-Sorbitol; Sulfite; Sulfur; Sucrose; D-tartrate; Tetrathionate; Thiamin; Thymidine; Trimethylamine; Trimethylamine N-oxide; Toluene; Trehalose; Thiosulfate; Tetradecenoate (n-C14:1); Tyramine; UDP-N-acetyl-D-glucosamine; Undecaprenyl phosphate; UDP-N-acetyl-D-galactosamine; UDP-D-glucuronate; Uracil; Xanthine; Xanthosine 5'-phosphate; Xanthosine.
Boundary reactions, cytosol, leaves the system: 2-Octaprenyl-6-hydroxyphenol; P-Cresol; 4-Hydroxy-benzyl alcohol; 5'-deoxyribose; Bis-molybdopterin guanine dinucleotide; Heme O; Lipoate (protein bound); Siroheme.